Protein lipoylation via exogenous pathway in Plesiomonas shigelloides 302-73

Class: Protein modification. Proteins placed by automatic annotation (unreviewed entries).

Sub-pathway: protein N(6)-(lipoyl)lysine from lipoate
Step 1 of 2: lipoate--protein ligase (EC 6.3.1.20). Genes: lplA (PLESHI_11560, R8API6)
  L-lysyl-[lipoyl-carrier protein] + (R)-lipoate + ATP = N(6)-[(R)-lipoyl]-L-lysyl-[lipoyl-carrier protein] + AMP + diphosphate + H(+) [RHEA:49288]
